# Protein translocation > peroxisome > PEX19 insertion system > PEX3-recruiting component PEX16

Organism: Magnolia biondii
Source: MapMan bin assignment (PLAZA 5.0)

Genes assigned to this bin (1):
- MBI04_g28567_MAGBIO

Identifier: 23.4.2.3
Parent bin: Protein translocation > peroxisome > PEX19 insertion system
